One subsystem of AGORA2 Ureibacillus thermosphaericus str Thermo BF, a genome-scale metabolic model of Ureibacillus thermosphaericus str Thermo BF, version 2.01: 8 reactions and 14 genes.

- 2 ATP + L-glutamine + H2O + Bicarbonate -> 2 ADP + Carbamoyl phosphate + L-glutamate + 2 H+ + phosphate in the cytosol. Carbamoyl-Phosphate Synthase (Glutamine-Hydrolysing) (EC 6.3.5.5), encoded by 1160707.3.719_1.peg or 1160707.3.720_4.peg.
- L-aspartate + Carbamoyl phosphate -> N-Carbamoyl-L-aspartate + H+ + phosphate in the cytosol. aspartate carbamoyltransferase (EC 2.1.3.2), encoded by 1160707.3.722_5.peg.
- (S)-dihydroorotate + H2O <-> N-Carbamoyl-L-aspartate + H+ in the cytosol. Dihydroorotase (EC 3.5.2.3), encoded by 1160707.3.721_6.peg.
- ATP + L-glutamine + H2O + UTP -> ADP + CTP + L-glutamate + 2 H+ + phosphate in the cytosol. CTP Synthase (Glutamine) (EC 6.3.4.2), encoded by 1160707.3.511_19.peg.
- (S)-dihydroorotate + Fumarate -> Orotate + Succinate in the cytosol. Fumarate dependent DHORD (EC 1.3.98.1), encoded by 1160707.3.717_9.peg or 1160707.3.718_8.peg.
- Orotate + 5-Phospho-alpha-D-ribose 1-diphosphate -> Orotidine 5-phosphate + Diphosphate in the cytosol. Orotidine-5-phosphate pyrophosphate phosphoribosyltransferase (EC 2.4.2.10), encoded by 1160707.3.715_13.peg.
- H+ + Orotidine 5-phosphate -> CO2 + UMP in the cytosol. Orotidine-5-Phosphate Decarboxylase (EC 4.1.1.23), encoded by 1160707.3.716_14.peg.
- alpha-D-Ribose 5-phosphate + uracil <-> H2O + Pseudouridine 5-phosphate in the cytosol. yUMP synthetase (EC 4.2.1.70), encoded by (g.24961.CDS.959 and g.24961.CDS.2435) or (unknown gene and g.24961.CDS.278 and g.24961.CDS.252 and unknown genes and g.24961.CDS.690).

Genes: 1160707.3.722_5.peg, 1160707.3.719_1.peg, 1160707.3.720_4.peg, 1160707.3.511_19.peg, 1160707.3.717_9.peg, 1160707.3.718_8.peg, 1160707.3.721_6.peg, 1160707.3.716_14.peg, 1160707.3.715_13.peg, g.24961.CDS.959, g.24961.CDS.2435, g.24961.CDS.278, g.24961.CDS.252, g.24961.CDS.690

Subsystem: Pyrimidine synthesis